Pathways in cancer - Sus scrofa (pig) (part 2 of 2)
KEGG pathway ssc05200
Organism: Sus scrofa (pig) (Eukaryotes > Animals > Mammals > Artiodactyla)
Genes are placed on KEGG's reference pathway by orthology. The organism may not use every step.

Genes:
PLCB1 (100152679): 1-phosphatidylinositol 4,5-bisphosphate phosphodiesterase beta-1 isoform X1 [K05858; EC 3.1.4.11]
PLCB2 (100157641): 1-phosphatidylinositol 4,5-bisphosphate phosphodiesterase beta-2 isoform X1 [K05858; EC 3.1.4.11]
PLCB4 (100516581): 1-phosphatidylinositol 4,5-bisphosphate phosphodiesterase beta-4 isoform X1 [K05858; EC 3.1.4.11]
PLCB3 (100525148): LOW QUALITY PROTEIN: 1-phosphatidylinositol 4,5-bisphosphate phosphodiesterase beta-3 [K05858; EC 3.1.4.11]
PRKCA (397184): LOW QUALITY PROTEIN: protein kinase C alpha type [K02677; EC 2.7.11.13]
PRKCB (100522792): protein kinase C beta type isoform X1 [K19662; EC 2.7.11.13]
PRKCG (100518074): protein kinase C gamma type isoform X3 [K19663; EC 2.7.11.13]
IL2 (396868): interleukin-2 precursor [K05429]
IL4 (397225): interleukin-4 precursor [K05430]
IL5 (397409): interleukin-5 precursor [K05428]
IL6 (399500): interleukin-6 precursor [K05405]
IL7 (397253): interleukin-7 precursor [K05431]
IL12A (397053): interleukin-12 subunit alpha [K05406]
IL12B (397076): interleukin-12 subunit beta precursor [K05425]
IL13 (396721): interleukin-13 precursor [K05435]
IL15 (397683): interleukin-15 precursor [K05433]
IL23A (100155546): interleukin-23 subunit alpha precursor [K05426]
EPO (397249): erythropoietin precursor [K05437]
IFNA1 (397686): interferon alpha-1 precursor [K05414]
IFN-ALPHA-8 (100153724): uncharacterized protein LOC100153724 precursor [K05414]
100153661: interferon alpha-14 precursor [K05414]
IFN-ALPHA-9 (100157766): uncharacterized protein LOC100157766 precursor [K05414]
IFN-ALPHA-13 (100152100): uncharacterized protein LOC100152100 precursor [K05414]
IFN-ALPHA-15 (100152504): uncharacterized protein LOC100152504 precursor [K05414]
IFN-ALPHAOMEGA (100310806): interferon-alphaomega precursor [K05414]
IFN-ALPHA-5 (100303758): interferon, alpha 5 precursor [K05414]
IFN-ALPHA-16 (100157735): uncharacterized protein LOC100157735 precursor [K05414]
100153325: interferon alpha-2 precursor [K05414]
100737904: interferon alpha-1-like [K05414]
IFN-ALPHA-17 (100154938): uncharacterized protein LOC100154938 precursor [K05414]
IFN-ALPHA-10 (100156561): interferon-alpha-10 precursor [K05414]
100156936: interferon alpha-11 precursor [K05414]
IFN-ALPHA-1 (100157352): interferon-alpha-1 precursor [K05414]
IFNG (396991): interferon gamma precursor [K04687]
IL2RA (396814): interleukin-2 receptor subunit alpha precursor [K05068]
IL2RB (100621776): interleukin-2 receptor subunit beta isoform X1 [K05069]
IL2RG (397156): cytokine receptor common subunit gamma precursor [K05070]
IL4R (397614): interleukin-4 receptor subunit alpha precursor [K05071]
CSF2RB (100153254): cytokine receptor common subunit beta [K04738]
IL5RA (100137085): interleukin-5 receptor subunit alpha isoform X2 [K05067]
IL6R (399522): interleukin-6 receptor subunit alpha precursor [K05055]
IL6ST (100037294): interleukin-6 receptor subunit beta precursor [K05060]
IL7R (100271930): interleukin-7 receptor subunit alpha precursor [K05072]
IL12RB1 (100271900): interleukin-12 receptor subunit beta-1 precursor [K05063]
IL12RB2 (397178): interleukin-12 receptor subunit beta-2 precursor [K05064]
IL13RA1 (397615): interleukin-13 receptor subunit alpha-1 precursor [K05076]
IL15RA (733692): interleukin-15 receptor subunit alpha isoform X2 [K05074]
IL23R (733613): interleukin-23 receptor [K05065]
EPOR (397554): erythropoietin receptor precursor [K05079]
IFNAR1 (396658): interferon alpha/beta receptor 1 precursor [K05130]
IFNAR2 (100533555): interferon alpha/beta receptor 2 [K05131]
IFNGR1 (100152238): interferon gamma receptor 1 precursor [K05132]
IFNGR2 (100126864): interferon gamma receptor 2 precursor [K05133]
EML4 (100515021): echinoderm microtubule-associated protein-like 4 isoform X3 [K15420]
ALK (100518423): ALK tyrosine kinase receptor [K05119; EC 2.7.10.1]
RASGRP1 (100522721): RAS guanyl-releasing protein 1 isoform X1 [K04350]
RASGRP2 (100626093): RAS guanyl-releasing protein 2 [K12361]
RASGRP3 (100511446): ras guanyl-releasing protein 3 isoform X1 [K12362]
RASGRP4 (100516199): RAS guanyl-releasing protein 4 [K12363]
JAK1 (397202): tyrosine-protein kinase JAK1 [K11217; EC 2.7.10.2]
JAK2 (397201): tyrosine-protein kinase JAK2 [K04447; EC 2.7.10.2]
JAK3 (100518649): tyrosine-protein kinase JAK3 isoform X1 [K11218; EC 2.7.10.2]
STAT3 (733648): signal transducer and activator of transcription 3 [K04692]
STAT1 (396655): signal transducer and activator of transcription 1 [K11220]
STAT2 (396923): signal transducer and activator of transcription 2 [K11221]
STAT4 (397261): signal transducer and activator of transcription 4 [K11222]
STAT6 (100153518): signal transducer and activator of transcription 6 isoform 1 [K11225]
VEGFA (397157): vascular endothelial growth factor A precursor [K05448]
VEGFB (100521837): vascular endothelial growth factor B isoform X2 [K16858]
PGF (100156404): placenta growth factor isoform X1 [K16859]
VEGFD (100155670): vascular endothelial growth factor D [K05449]
TGFA (397484): protransforming growth factor alpha precursor [K08774]
EGF (397083): pro-epidermal growth factor precursor [K04357]
EGFR (397070): epidermal growth factor receptor precursor [K04361; EC 2.7.10.1]
ERBB2 (100516641): receptor tyrosine-protein kinase erbB-2 precursor [K05083; EC 2.7.10.1]
PDGFA (100519764): platelet-derived growth factor subunit A isoform X5 [K04359]
PDGFRA (100627123): platelet-derived growth factor receptor alpha precursor [K04363; EC 2.7.10.1]
PDGFRB (102166564): platelet-derived growth factor receptor beta [K05089; EC 2.7.10.1]
IGF1 (397491): insulin-like growth factor I precursor [K05459]
IGF2 (396916): insulin-like growth factor II preproprotein [K13769]
IGF1R (397350): insulin-like growth factor 1 receptor precursor [K05087; EC 2.7.10.1]
KITLG (397509): kit ligand precursor [K05461]
KIT (396810): mast/stem cell growth factor receptor Kit precursor [K05091; EC 2.7.10.1]
FLT3 (100515445): receptor-type tyrosine-protein kinase FLT3 isoform X2 [K05092; EC 2.7.10.1]
HGF (100525120): hepatocyte growth factor isoform X3 [K05460]
MET (654328): hepatocyte growth factor receptor precursor [K05099; EC 2.7.10.1]
FGF1 (397497): fibroblast growth factor 1 [K18496]
FGF2 (397643): fibroblast growth factor 2 [K18497]
FGF9 (396717): fibroblast growth factor 9 [K04358]
FGF17 (100155720): fibroblast growth factor 17 [K04358]
FGF6 (100152116): fibroblast growth factor 6 [K04358]
FGF16 (100152223): fibroblast growth factor 16 [K04358]
FGF8 (100156242): LOW QUALITY PROTEIN: fibroblast growth factor 8 [K04358]
FGF5 (100513672): fibroblast growth factor 5 isoform X1 [K04358]
FGF20 (100516301): fibroblast growth factor 20 [K04358]
FGF4 (100518595): fibroblast growth factor 4 [K04358]
FGF3 (100519127): fibroblast growth factor 3 [K04358]
FGF18 (100525013): fibroblast growth factor 18 isoform X2 [K04358]
FGF10 (100525086): fibroblast growth factor 10 [K04358]
FGF7 (397281): fibroblast growth factor 7 [K04358]
FGF22 (110259378): fibroblast growth factor 22 [K04358]
FGF19 (100518950): fibroblast growth factor 19 [K22603]
FGF21 (100302504): fibroblast growth factor 21 precursor [K22429]
FGF23 (100155339): fibroblast growth factor 23 [K22428]
FGFR1 (100153248): LOW QUALITY PROTEIN: fibroblast growth factor receptor 1 [K04362; EC 2.7.10.1]
FGFR2 (396762): fibroblast growth factor receptor 2 precursor [K05093; EC 2.7.10.1]
FGFR3 (100514115): fibroblast growth factor receptor 3 isoform X1 [K05094; EC 2.7.10.1]
FGFR4 (100127133): fibroblast growth factor receptor 4 [K05095; EC 2.7.10.1]
GRB2 (100192436): growth factor receptor-bound protein 2 [K04364]
SOS2 (100156602): son of sevenless homolog 2 [K03099]
SOS1 (100520187): son of sevenless homolog 1 isoform X1 [K03099]
HRAS (110259208): GTPase HRas isoform X1 [K02833]
KRAS (100518251): GTPase KRas isoform X2 [K07827]
NRAS (100739349): GTPase NRas precursor [K07828]
ARAF (397601): serine/threonine-protein kinase A-Raf [K08845; EC 2.7.11.1]
BRAF (100514612): serine/threonine-protein kinase B-raf isoform X6 [K04365; EC 2.7.11.1]
RAF1 (100737448): RAF proto-oncogene serine/threonine-protein kinase isoform X1 [K04366; EC 2.7.11.1]
MAP2K1 (100233191): dual specificity mitogen-activated protein kinase kinase 1 [K04368; EC 2.7.12.2]
MAP2K2 (100525505): dual specificity mitogen-activated protein kinase kinase 2 [K04369; EC 2.7.12.2]
MAPK1 (100153927): mitogen-activated protein kinase 1 [K04371; EC 2.7.11.24]
MAPK3 (445013): mitogen-activated protein kinase 3 [K04371; EC 2.7.11.24]
JUN (396913): transcription factor AP-1 [K04448]
FOS (100144486): proto-oncogene c-Fos [K04379]
ETS1 (100302363): protein C-ets-1 [K02678]
MMP1 (397320): interstitial collagenase precursor [K01388; EC 3.4.24.7]
MMP2 (397391): 72 kDa type IV collagenase precursor [K01398; EC 3.4.24.24]
MMP9 (654325): matrix metalloproteinase-9 precursor [K01403; EC 3.4.24.35]
CXCL8 (396880): interleukin-8 precursor [K10030]
CDK4 (100144492): cyclin-dependent kinase 4 [K02089; EC 2.7.11.22]
RPS6KA5 (100623751): ribosomal protein S6 kinase alpha-5 isoform X1 [K04445; EC 2.7.11.1]
RET (100155053): LOW QUALITY PROTEIN: proto-oncogene tyrosine-protein kinase receptor Ret [K05126; EC 2.7.10.1]
CCDC6 (100155896): coiled-coil domain-containing protein 6 [K09288]
NCOA4 (100156184): nuclear receptor coactivator 4 [K09289]
NTRK1 (100154471): high affinity nerve growth factor receptor [K03176; EC 2.7.10.1]
TPM3 (414388): tropomyosin alpha-3 chain [K09290]
TPR (100520507): nucleoprotein TPR isoform X2 [K09291]
TFG (414406): protein TFG isoform X1 [K09292]
RASSF1 (100516830): ras association domain-containing protein 1 isoform X2 [K09850]
RASSF5 (100521638): ras association domain-containing protein 5 isoform X1 [K08015]
STK4 (100517317): serine/threonine-protein kinase 4 isoform X1 [K04411]
DAPK2 (100155578): death-associated protein kinase 2 [K08803; EC 2.7.11.1]
DAPK1 (100516103): death-associated protein kinase 1 isoform X1 [K08803; EC 2.7.11.1]
DAPK3 (100624415): death-associated protein kinase 3 [K08803; EC 2.7.11.1]
PLCG1 (100152497): 1-phosphatidylinositol 4,5-bisphosphate phosphodiesterase gamma-1 isoform X1 [K01116; EC 3.1.4.11]
PLCG2 (100518663): 1-phosphatidylinositol 4,5-bisphosphate phosphodiesterase gamma-2 isoform X1 [K05859; EC 3.1.4.11]
ELK1 (100522002): ETS domain-containing protein Elk-1 [K04375]
CALM1 (100154056): calmodulin [K02183]
CALM3 (396838): calmodulin [K02183]
CALM2 (100522926): calmodulin [K02183]
CALML5 (100738118): calmodulin-like protein 5 [K02183]
CALML6 (100623661): LOW QUALITY PROTEIN: calmodulin-like protein 6 [K02183]
CALML4 (100519528): calmodulin-like 4 [K02183]
CAMK2D (397674): calcium/calmodulin-dependent protein kinase type II subunit delta [K04515; EC 2.7.11.17]
CAMK2G (397394): calcium/calmodulin-dependent protein kinase type II subunit gamma [K04515; EC 2.7.11.17]
CAMK2A (100626014): calcium/calmodulin-dependent protein kinase type II subunit alpha isoform X7 [K04515; EC 2.7.11.17]
CAMK2B (100516166): calcium/calmodulin-dependent protein kinase type II subunit beta isoform X1 [K04515; EC 2.7.11.17]
RALGDS (100513970): ral guanine nucleotide dissociation stimulator isoform X1 [K08732]
RALA (100622254): ras-related protein Ral-A isoform X2 [K07834]
RALB (100624229): ras-related protein Ral-B [K07835]
RALBP1 (100519155): ralA-binding protein 1 [K08773]
CDC42 (780428): cell division control protein 42 homolog [K04393]
RAC1 (100627149): ras-related C3 botulinum toxin substrate 1 [K04392]
RAC2 (100621675): ras-related C3 botulinum toxin substrate 2 isoform X1 [K07860]
RAC3 (110255928): ras-related C3 botulinum toxin substrate 3 isoform X1 [K07861]
PLD1 (100519446): phospholipase D1 [K01115; EC 3.1.4.4]
PLD2 (414900): phospholipase D2 [K01115; EC 3.1.4.4]
MAPK8 (396610): mitogen-activated protein kinase 8 isoform X1 [K04440; EC 2.7.11.24]
MAPK10 (100521736): mitogen-activated protein kinase 10 isoform X3 [K04440; EC 2.7.11.24]
MAPK9 (396609): mitogen-activated protein kinase 9 isoform X4 [K04440; EC 2.7.11.24]
PPARG (397671): peroxisome proliferator-activated receptor gamma [K08530]
RXRA (397306): retinoic acid receptor RXR-alpha isoform X1 [K08524]
RXRB (100156801): retinoic acid receptor RXR-beta [K08525]
RXRG (445465): retinoic acid receptor RXR-gamma [K08526]
RARB (396710): LOW QUALITY PROTEIN: retinoic acid receptor beta [K08528]
ESR1 (397435): estrogen receptor [K08550]
ESR2 (396697): estrogen receptor beta [K08551]
NCOA1 (574068): nuclear receptor coactivator 1 [K09101; EC 2.3.1.48]
NCOA3 (100135659): nuclear receptor coactivator 3 [K11256; EC 2.3.1.48]
SP1 (396575): transcription factor Sp1 isoform X1 [K04684]
PPARD (397297): peroxisome proliferator-activated receptor delta [K04504]
JUP (397592): junction plakoglobin [K10056]
ZBTB16 (100625290): zinc finger and BTB domain-containing protein 16 [K10055]
RARA (396709): retinoic acid receptor alpha isoform X2 [K08527]
CCNA2 (100415929): cyclin-A2 [K06627]
CCNA1 (100156017): cyclin-A1 [K06627]
PML (100157336): LOW QUALITY PROTEIN: protein PML [K10054; EC 2.3.2.-]
RUNX1 (100512633): runt-related transcription factor 1 [K08367]
RUNX1T1 (100155449): LOW QUALITY PROTEIN: protein CBFA2T1 [K10053]
SPI1 (414912): transcription factor PU.1 [K09438]
CEBPA (397307): CCAAT/enhancer-binding protein alpha [K09055]
CSF2RA (100620339): granulocyte-macrophage colony-stimulating factor receptor subunit alpha isoform X1 [K05066]
CSF3R (100622336): granulocyte colony-stimulating factor receptor [K05061]
CSF1R (100517086): macrophage colony-stimulating factor 1 receptor isoform X1 [K05090; EC 2.7.10.1]
E2F1 (100153846): transcription factor E2F1 [K17454]
E2F2 (110261113): transcription factor E2F2 [K09389]
E2F3 (100154407): transcription factor E2F3 isoform X1 [K06620]
MAX (100517170): protein max isoform X1 [K04453]
ZBTB17 (100620358): zinc finger and BTB domain-containing protein 17 isoform X1 [K10500]
CDKN2B (397227): cyclin-dependent kinase 4 inhibitor B [K04685]
CCND2 (397162): G1/S-specific cyclin-D2 [K10151]
CCND3 (780426): G1/S-specific cyclin-D3 [K10152]
CKS1B (100155110): cyclin-dependent kinases regulatory subunit 1 [K02219]
CKS2 (100520933): cyclin-dependent kinases regulatory subunit 2 [K02219]
100520183: LOW QUALITY PROTEIN: S-phase kinase-associated protein 1 [K03094]
SKP1 (110259483): S-phase kinase-associated protein 1 [K03094]
CUL1 (100524037): cullin-1 [K03347]
RBX1 (110260638): E3 ubiquitin-protein ligase RBX1 isoform X1 [K03868; EC 2.3.2.32]
SKP2 (100329128): S-phase kinase-associated protein 2 [K03875]
CDK2 (100154715): cyclin-dependent kinase 2 [K02206; EC 2.7.11.22]
CCNE2 (100512048): G1/S-specific cyclin-E2 [K06626]
CCNE1 (100523248): G1/S-specific cyclin-E1 [K06626]
RB1 (100151828): retinoblastoma-associated protein [K06618]
GADD45G (100152997): growth arrest and DNA damage-inducible protein GADD45 gamma [K04402]
GADD45A (733669): growth arrest and DNA damage-inducible protein GADD45 alpha [K04402]
GADD45B (100621090): growth arrest and DNA damage-inducible protein GADD45 beta [K04402]
BAX (396633): apoptosis regulator BAX isoform X1 [K02159]
BAK1 (397543): bcl-2 homologous antagonist/killer isoform X2 [K14021]
DDB2 (100513197): DNA damage-binding protein 2 isoform X2 [K10140]
POLK (100518650): LOW QUALITY PROTEIN: DNA polymerase kappa [K03511; EC 2.7.7.7]
TERT (492280): telomerase reverse transcriptase [K11126; EC 2.7.7.49]
MITF (414902): microphthalmia-associated transcription factor [K09455]
TGFB1 (397078): transforming growth factor beta-1 precursor [K13375]
TGFB2 (397084): transforming growth factor beta-2 isoform X1 [K13376]
TGFB3 (397400): transforming growth factor beta-3 precursor [K13377]
TGFBR1 (396665): TGF-beta receptor type-1 precursor [K04674; EC 2.7.11.30]
TGFBR2 (100038019): TGF-beta receptor type-2 [K04388; EC 2.7.11.30]
SMAD2 (100155304): mothers against decapentaplegic homolog 2 [K04500]
SMAD3 (397260): mothers against decapentaplegic homolog 3 [K04500, K23605]
SMAD4 (397142): mothers against decapentaplegic homolog 4 [K04501]
MECOM (100518275): MDS1 and EVI1 complex locus protein EVI1 isoform X1 [K04462; EC 2.1.1.367]
CTBP2 (100154421): C-terminal-binding protein 2 isoform X1 [K04496; EC 1.1.1.428]
CTBP1 (110262035): C-terminal-binding protein 1 isoform X1 [K04496; EC 1.1.1.428]
HDAC2 (100156170): histone deacetylase 2 [K06067; EC 3.5.1.98]
HDAC1 (100622482): histone deacetylase 1 [K06067; EC 3.5.1.98]
MLH1 (100337665): DNA mismatch repair protein Mlh1 [K08734]
MSH2 (100337661): DNA mismatch repair protein Msh2 [K08735]
MSH3 (100512158): LOW QUALITY PROTEIN: DNA mismatch repair protein Msh3 [K08736]
MSH6 (100624450): DNA mismatch repair protein Msh6 isoform X2 [K08737]
BRCA2 (100624979): LOW QUALITY PROTEIN: breast cancer type 2 susceptibility protein [K08775]
RAD51 (100141309): DNA repair protein RAD51 homolog 1 [K04482]
FASLG (396726): tumor necrosis factor ligand superfamily member 6 [K04389]
FAS (396826): tumor necrosis factor receptor superfamily member 6 precursor [K04390]
FADD (595129): FAS-associated death domain protein [K02373]
CASP8 (595105): caspase-8 [K04398; EC 3.4.22.61]
BID (594852): BH3-interacting domain death agonist [K04726]
PMAIP1 (397278): phorbol-12-myristate-13-acetate-induced protein 1 [K10131]
BBC3 (100517403): bcl-2-binding component 3 isoform X3 [K10132]
BCL2L11 (396632): bcl-2-like protein 11 isoform 2 [K16341]
CYCS (100170131): cytochrome c [K08738]
100522842: cytochrome c [K08738]
100519295: cytochrome c [K08738]
100621347: cytochrome c [K08738]
APAF1 (100513283): apoptotic protease-activating factor 1 isoform X1 [K02084]
CASP7 (100156777): caspase-7 isoform X1 [K04397; EC 3.4.22.60]
KEAP1 (100136900): kelch-like ECH-associated protein 1 [K10456]
NFE2L2 (100516343): nuclear factor erythroid 2-related factor 2 isoform X4 [K05638]
HMOX1 (445512): heme oxygenase 1 [K00510; EC 1.14.14.18]
NQO1 (100286873): NAD(P)H dehydrogenase [quinone] 1 [K00355; EC 1.6.5.2]
GSTO1 (397117): glutathione S-transferase omega-1 [K00799; EC 2.5.1.18]
MGST1 (397567): microsomal glutathione S-transferase 1 [K00799; EC 2.5.1.18]
GSTA1 (397682): glutathione S-transferase alpha M14 [K00799; EC 2.5.1.18]
GSTA4 (100152951): glutathione S-transferase A4 [K00799; EC 2.5.1.18]
100153094: glutathione S-transferase theta-1 [K00799; EC 2.5.1.18]
780435: glutathione S-transferase mu 2 [K00799; EC 2.5.1.18]
MGST3 (733607): microsomal glutathione S-transferase 3 [K00799; EC 2.5.1.18]
GSTO2 (100152209): glutathione S-transferase omega-2 [K00799; EC 2.5.1.18]
100510917: glutathione S-transferase A4 [K00799; EC 2.5.1.18]
GSTM3 (100514231): glutathione S-transferase Mu 3 [K00799; EC 2.5.1.18]
MGST2 (100622296): microsomal glutathione S-transferase 2 [K00799; EC 2.5.1.18]
106510200: glutathione S-transferase Mu 1 [K00799; EC 2.5.1.18]
GSTT4 (100151901): glutathione S-transferase theta-4 [K00799; EC 2.5.1.18]
110260350: LOW QUALITY PROTEIN: glutathione S-transferase Mu 1-like [K00799; EC 2.5.1.18]
110260348: glutathione S-transferase Mu 1-like isoform X1 [K00799; EC 2.5.1.18]
100526118: glutathione S-transferase A1-like [K00799; EC 2.5.1.18]
100739163: glutathione S-transferase P-like isoform X1 [K23790; EC 2.5.1.18]
100739508: glutathione S-transferase P-like [K23790; EC 2.5.1.18]
TXNRD1 (396681): thioredoxin reductase 1, cytoplasmic [K22182; EC 1.8.1.9]
TXNRD3 (100519799): LOW QUALITY PROTEIN: thioredoxin reductase 3 [K22182; EC 1.8.1.9]
TXNRD2 (100156736): thioredoxin reductase 2, mitochondrial [K22182; EC 1.8.1.9]
VHL (100739306): von Hippel-Lindau disease tumor suppressor [K03871]
ELOC (100153381): elongin-C [K03872]
ELOB (100519651): elongin-B [K03873]
CUL2 (100512186): cullin-2 [K03870]
EGLN3 (100152368): egl nine homolog 3 [K09592; EC 1.14.11.29]
EGLN1 (100153461): egl nine homolog 1 isoform X1 [K09592; EC 1.14.11.29]
EGLN2 (100523673): LOW QUALITY PROTEIN: egl nine homolog 2 [K09592; EC 1.14.11.29]
FH (100627128): fumarate hydratase, mitochondrial [K01679; EC 4.2.1.2]
HIF1A (396696): hypoxia-inducible factor 1-alpha [K08268]
EPAS1 (100037272): endothelial PAS domain-containing protein 1 [K09095]
ARNT (396653): aryl hydrocarbon receptor nuclear translocator [K09097]
ARNT2 (100157219): aryl hydrocarbon receptor nuclear translocator 2 isoform X3 [K15589]
EP300 (100156226): LOW QUALITY PROTEIN: histone acetyltransferase p300 [K04498; EC 2.3.1.48]
CREBBP (100620215): CREB-binding protein [K04498; EC 2.3.1.48]
SLC2A1 (102164419): solute carrier family 2, facilitated glucose transporter member 1 [K07299]
JAG1 (100156773): protein jagged-1 isoform X2 [K06052]
JAG2 (100522743): protein jagged-2 isoform X1 [K21635]
DLL4 (100152163): delta-like protein 4 precursor [K06051]
DLL3 (100520433): delta-like protein 3 [K06051]
DLL1 (100620481): delta-like protein 1 isoform X1 [K06051]
NOTCH1 (110258061): neurogenic locus notch homolog protein 1 [K02599]
NOTCH2 (100153369): neurogenic locus notch homolog protein 2 isoform X1 [K20994]
NOTCH3 (102158881): neurogenic locus notch homolog protein 3 [K20995]
NOTCH4 (100144522): neurogenic locus notch homolog protein 4 precursor [K20996]
HES1 (100499567): transcription factor HES-1 [K06054]
HES5 (110261433): transcription factor HES-5 [K06055]
HEY2 (100152404): hairy/enhancer-of-split related with YRPW motif protein 2 [K09091]
HEY1 (100157952): hairy/enhancer-of-split related with YRPW motif protein 1 isoform X2 [K09091]
HEYL (100518256): hairy/enhancer-of-split related with YRPW motif-like protein isoform X1 [K09091]
FLT4 (100518179): vascular endothelial growth factor receptor 3 [K05097; EC 2.7.10.1]
SHH (100512749): sonic hedgehog protein preproprotein [K11988]
PTCH1 (100627504): protein patched homolog 1 isoform X1 [K06225]
SMO (100515110): smoothened homolog [K06226]
KIF7 (100624604): kinesin-like protein KIF7 isoform X1 [K18806]
SUFU (100155412): LOW QUALITY PROTEIN: suppressor of fused homolog [K06229]
GLI1 (100520490): zinc finger protein GLI1 [K16797]
GLI2 (100520334): zinc finger protein GLI2 [K16798]
GLI3 (100516888): transcriptional activator GLI3 isoform X1 [K06230]
BMP2 (100157103): bone morphogenetic protein 2 precursor [K21283]
BMP4 (100113425): bone morphogenetic protein 4 precursor [K04662]
HHIP (100525059): hedgehog-interacting protein isoform X1 [K06231]
PTCH2 (100623280): protein patched homolog 2 isoform X1 [K11101]
AR (397582): androgen receptor [K08557]
HSP90AA1 (397028): heat shock protein HSP 90-alpha [K04079]
HSP90AB1 (396742): heat shock protein HSP 90-beta [K04079]
HSP90B1 (397191): endoplasmin precursor [K09487]

Compounds on the reference map, across all species:
Hydrogen peroxide; DNA; Calcium cation; Fumarate; (S)-Malate; Diacylglycerol; Cholesterol; Androstenedione; Progesterone; Phosphatidate; Nitric oxide; Testosterone; 3',5'-Cyclic AMP; Prostaglandin E2; 1-Acyl-sn-glycerol 3-phosphate; Superoxide; Cortisol; Cortisone; Retinoate; Estradiol-17beta; Dehydroepiandrosterone; D-myo-Inositol 1,4,5-trisphosphate; Acrolein; Dihydrotestosterone; Phosphatidylinositol-3,4,5-trisphosphate; Flutamide; 9-cis-Retinoic acid; 2-Amino-1-methyl-6-phenylimidazo[4,5-b]pyridine; Hydroxyl radical; Hydroperoxyl radical; 4-Hydroxynonenal
